Pathway: Leishmaniasis - Echinops telfairi (small Madagascar hedgehog)
KEGG pathway etf05140
Organism: Echinops telfairi (small Madagascar hedgehog) (Eukaryotes > Animals > Mammals > other Eutheria)
The steps and any description are KEGG's general ones. This genome's genes are matched to them by orthology.
Class: Human Diseases > Infectious disease: parasitic

[Interactions and regulation (reference wiring, genes placed by orthology)]
* Key: -> activation, -| inhibition, => induced expression, =| repressed expression, --- binding, -+- dissociation, ..> indirect effect, -/- lost interaction, ... state change.
* TLR4/TLR2 -> MYD88
* TLR4/TLR2 -> NOS2 (indirect effect)
* MYD88 -> IRAK1/IRAK4
* IRAK1/IRAK4 -> TRAF6
* TRAF6 -> the complex of TAB1/TAB2 + MAP3K7
* the complex of TAB1/TAB2 + MAP3K7 -> NFKBIB/NFKBIA (phosphorylation, indirect effect)
* NFKBIB/NFKBIA -+- NFKB1/RELA
* NFKB1/RELA => IL1A; IL1B; IL12A/IL12B; TNF
* NOS2 -> Nitric oxide
* IL4 -| NOS2 (indirect effect)
* IL10 -| NOS2 (indirect effect)
* C3 --- 101654788 [CR1]
* 101654788 [CR1] -> PTGS2 (indirect effect)
* PTGS2 -> Prostaglandin E2
* C3 --- ITGAM/ITGB2
* ITGAM/ITGB2 -> PTGS2 (indirect effect)
* TGFB1/TGFB2/TGFB3 -| NOS2 (indirect effect)
* 101660563 [FCGR3] -> MAPK11 group (MAPK11, MAPK12, MAPK14, MAPK13); PTGS2 (indirect effect)
* MAPK11 group => NOS2; IL12A/IL12B
* EEF1A2/101638806 [EEF1A]/101650688 [EEF1A] -> PTPN6
* PTPN6 -| MAPK3/MAPK1; JAK1/JAK2 (dephosphorylation)
* MAPK3/MAPK1 -> ELK1; JUN (phosphorylation)
* ELK1 => FOS
* JAK1/JAK2 -> STAT1 (phosphorylation)
* STAT1 => NOS2; IL12A/IL12B; 101638712 [MHC2] group (101638712 [MHC2], 101639035 [MHC2], 101651698 [MHC2], 101652007 [MHC2], 101652643 [MHC2], 101655267 [MHC2], 101655577 [MHC2], 123522014 [MHC2])
* N-Acylsphingosine -| PRKCB
* N-Acylsphingosine -| MAPK3/MAPK1 (indirect effect)
* PRKCB -> the complex of NCF2 + NCF4 + NCF1
* PRKCB -> MAPK3/MAPK1 (phosphorylation)
* the complex of NCF2 + NCF4 + NCF1 -+- the complex of CYBB + 101658151 [CYBA]
* IFNG --- the complex of IFNGR1 + IFNGR2
* the complex of IFNGR1 + IFNGR2 --- JAK1/JAK2
* the complex of IFNGR1 + IFNGR2 => MARCKSL1 (indirect effect)

[Genes]
* NFKB1 (101662652): nuclear factor NF-kappa-B p105 subunit isoform X1 [K02580]
* NFKBIB (101647906): NF-kappa-B inhibitor beta [K02581]
* TNF (101654642): tumor necrosis factor [K03156]
* TRAF6 (101658809): TNF receptor-associated factor 6 [K03175; EC 2.3.2.27]
* 101638806: elongation factor 1-alpha 1-like [K03231]
* 101650688: LOW QUALITY PROTEIN: elongation factor 1-alpha 1-like [K03231]
* EEF1A2 (101658854): elongation factor 1-alpha 2 [K03231]
* C3 (101661246): complement C3 [K03990]
* 101654788: complement receptor type 1-like [K04011]
* MAPK3 (101648971): mitogen-activated protein kinase 3 [K04371; EC 2.7.11.24]
* MAPK1 (101661786): mitogen-activated protein kinase 1 [K04371; EC 2.7.11.24]
* ELK1 (101647149): ETS domain-containing protein Elk-1 [K04375]
* FOS (101656124): proto-oncogene c-Fos [K04379]
* IL1A (101638698): interleukin-1 alpha [K04383]
* TAB1 (101649684): TGF-beta-activated kinase 1 and MAP3K7-binding protein 1 [K04403]
* TAB2 (101642439): TGF-beta-activated kinase 1 and MAP3K7-binding protein 2 [K04404]
* MAP3K7 (101647452): mitogen-activated protein kinase kinase kinase 7 isoform X1 [K04427; EC 2.7.11.25]
* MAPK11 (101653430): mitogen-activated protein kinase 11 [K04441; EC 2.7.11.24]
* MAPK12 (101653940): mitogen-activated protein kinase 12 isoform X1 [K04441; EC 2.7.11.24]
* MAPK14 (101656204): mitogen-activated protein kinase 14 isoform X1 [K04441; EC 2.7.11.24]
* MAPK13 (101657745): mitogen-activated protein kinase 13 [K04441; EC 2.7.11.24]
* JAK2 (101659376): tyrosine-protein kinase JAK2 isoform X1 [K04447; EC 2.7.10.2]
* JUN (101656959): transcription factor AP-1 [K04448]
* IL1B (101639333): interleukin-1 beta [K04519]
* IFNG (101644328): interferon gamma [K04687]
* MYD88 (101644448): myeloid differentiation primary response protein MyD88 [K04729]
* IRAK1 (101652271): interleukin-1 receptor-associated kinase 1 [K04730; EC 2.7.11.1]
* IRAK4 (101643108): interleukin-1 receptor-associated kinase 4 isoform X2 [K04733; EC 2.7.11.1]
* NFKBIA (101656238): NF-kappa-B inhibitor alpha [K04734]
* RELA (101663870): transcription factor p65 [K04735]
* IFNGR1 (101642657): interferon gamma receptor 1 [K05132]
* IFNGR2 (101640830): interferon gamma receptor 2 [K05133]
* IL12A (101641618): interleukin-12 subunit alpha [K05406]
* IL12B (101650484): interleukin-12 subunit beta [K05425]
* IL4 (101653709): interleukin-4 [K05430]
* IL10 (101650414): interleukin-10 [K05443]
* PTPN6 (101662456): tyrosine-protein phosphatase non-receptor type 6 [K05697; EC 3.1.3.48]
* ITGB1 (101652501): integrin beta-1 isoform X2 [K05719]
* ITGAM (101657619): integrin alpha-M [K06461]
* 101660563: low affinity immunoglobulin gamma Fc region receptor III-B-like [K06463]
* ITGB2 (101642606): integrin beta-2 [K06464]
* ITGA4 (101640152): integrin alpha-4 [K06483]
* 101638712: mamu class II histocompatibility antigen, DR alpha chain-like [K06752]
* 101639035: mamu class II histocompatibility antigen, DR alpha chain-like [K06752]
* 101651698: HLA class II histocompatibility antigen, DM beta chain [K06752]
* 101652007: HLA class II histocompatibility antigen, DM alpha chain isoform X1 [K06752]
* 101652643: HLA class II histocompatibility antigen, DO alpha chain [K06752]
* 101655267: mamu class II histocompatibility antigen, DR alpha chain-like [K06752]
* 101655577: HLA class II histocompatibility antigen, DR beta 5 chain-like [K06752]
* 123522014: HLA class II histocompatibility antigen, DO beta chain-like [K06752]
* 101658151: cytochrome b-245 light chain [K08009]
* NCF2 (101649411): neutrophil cytosol factor 2 [K08010]
* NCF1 (101654504): LOW QUALITY PROTEIN: neutrophil cytosol factor 1 [K08011]
* NCF4 (101657587): LOW QUALITY PROTEIN: neutrophil cytosol factor 4 [K08012]
* TLR2 (101643417): toll-like receptor 2 isoform X1 [K10159]
* TLR4 (101660600): toll-like receptor 4 [K10160]
* JAK1 (101664197): tyrosine-protein kinase JAK1 isoform X1 [K11217; EC 2.7.10.2]
* STAT1 (101650838): signal transducer and activator of transcription 1-alpha/beta [K11220]
* PTGS2 (101653785): prostaglandin G/H synthase 2 [K11987; EC 1.14.99.1]
* NOS2 (101657111): nitric oxide synthase, inducible [K13241; EC 1.14.13.39]
* TGFB1 (101650988): transforming growth factor beta-1 proprotein [K13375]
* TGFB2 (101639819): transforming growth factor beta-2 proprotein isoform X2 [K13376]
* TGFB3 (101642513): transforming growth factor beta-3 proprotein [K13377]
* MARCKSL1 (101663925): MARCKS-related protein [K13536]
* PRKCB (101657103): protein kinase C beta type [K19662; EC 2.7.11.13]
* CYBB (101640739): cytochrome b-245 heavy chain [K21421; EC 1.-.-.-]
